One subsystem of EMBL GEMs Balneola vulgaris DSM 17893, a genome-scale metabolic model of Balneola vulgaris DSM 17893: 14 reactions and 6 genes.
The model file names no subsystems; reactions are grouped by the subsystem or pathway that their identifiers have in BiGG, VMH, KEGG or MetaCyc, so a group may be only a fragment of its pathway.

reaction | equation | compartment | EC | gene rule | PMID
2-oxobutanoate transport via diffusion (extracellular to periplasm) | 2-Oxobutanoate [extracellular space] ⇌ 2-Oxobutanoate [periplasm] | several | - | WP_018126816.1 or WP_018127570.1 | -
3-methylbutanoic acid transport via diffusion (extracellular to periplasm) | 3-Methylbutanoic acid [extracellular space] ⇌ 3-Methylbutanoic acid [periplasm] | several | - | WP_018126816.1 or WP_018127570.1 | -
Arsenate transporter (extracellular to periplasm) | Arsenate [extracellular space] ⇌ Arsenate [periplasm] | several | - | WP_018126816.1 or WP_018127570.1 | -
Butanol transport via diffusion (extracellular to periplasm) | Butanol [extracellular space] ⇌ Butanol [periplasm] | several | - | WP_018126816.1 or WP_018127570.1 | -
Guanine transport via diffusion (extracellular to periplasm) | Guanine [extracellular space] ⇌ Guanine [periplasm] | several | - | WP_018126816.1 or WP_018127570.1 | -
4-hydroxyphenylacetate transport via diffusion (extracellular to periplasm) | 4-Hydroxyphenylacetate [extracellular space] ⇌ 4-Hydroxyphenylacetate [periplasm] | several | - | - | -
Isobutyrate transport via diffusion (extracellular to periplasm) | Isobutyrate [extracellular space] ⇌ Isobutyrate [periplasm] | several | - | WP_018126816.1 or WP_018127570.1 | -
Oxalate:Formate antiporter (extracellular to periplasm) | Oxalate [extracellular space] ⇌ Oxalate [periplasm] | several | - | WP_018126816.1 or WP_018127570.1 | -
Protoheme transport irreversible out via diffusion (periplasm to extracellular) | Protoheme [periplasm] → Protoheme [extracellular space] | several | - | - | -
Toluene  outer membrane porin transport | Toluene [extracellular space] ⇌ Toluene [periplasm] | several | - | WP_018126816.1 or WP_018127570.1 | -
Novobiocin transport via diffusion (extracellular to periplasm) | Novobiocin [extracellular space] ⇌ Novobiocin [periplasm] | several | - | none (spontaneous) | -
Novobiocin transport via TolC system | H+ [periplasm] + Novobiocin [periplasm] → H+ [cytosol] + Novobiocin [extracellular space] | several | - | (WP_018126232.1 and WP_018127611.1 and WP_018128435.1) or (WP_018126232.1 and WP_018128433.1 and WP_018128435.1) | -
Rifampin transport via diffusion (extracellular to periplasm) | Rifampin [extracellular space] ⇌ Rifampin [periplasm] | several | - | none (spontaneous) | -
Rifampin transport via TolC system | H+ [periplasm] + Rifampin [periplasm] → H+ [cytosol] + Rifampin [extracellular space] | several | - | (WP_018126232.1 and WP_018127611.1 and WP_018128435.1) or (WP_018126232.1 and WP_018128433.1 and WP_018128435.1) | -

Genes: WP_018126816.1, WP_018127570.1, WP_018126232.1, WP_018127611.1, WP_018128435.1, WP_018128433.1

Subsystem: Transport, Outer Membrane